UDP-N-acetyl-alpha-D-glucosamine biosynthesis in Buphagus erythrorhynchus

Class: Nucleotide-sugar biosynthesis. Proteins placed by automatic annotation (unreviewed entries).

Sub-pathway: N-acetyl-alpha-D-glucosamine 1-phosphate from alpha-D-glucosamine 6-phosphate (route I)
Step 1 of 2: glucosamine-phosphate N-acetyltransferase (EC 2.3.1.4). Genes: Gnpnat1 (BUPERY_R01008, A0A7L3H3C5)
  D-glucosamine 6-phosphate + acetyl-CoA = N-acetyl-D-glucosamine 6-phosphate + CoA + H(+) [RHEA:10292]
Step 2 of 2: phosphoacetylglucosamine mutase (EC 5.4.2.3). Genes: Pgm3 (BUPERY_R06125, A0A7L3H658)
  N-acetyl-alpha-D-glucosamine 1-phosphate = N-acetyl-D-glucosamine 6-phosphate [RHEA:23804]
